Phytohormone action > cytokinin > biosynthesis > cytokinin phosphoribohydrolase
Brassica oleracea, MapMan bin assignment (PLAZA 5.0)

Identifier: 11.4.1.2
Parent bin: Phytohormone action > cytokinin > biosynthesis

Genes assigned to this bin (18):
- BolC4t27984H
- BolC3t20797H
- BolC8t50482H
- BolC4t25486H
- BolC4t28075H
- BolC9t53580H
- BolC4t23826H
- BolC4t27265H
- BolC2t06495H
- BolC2t06091H
- BolC2t06232H
- BolC1t00361H
- BolC9t59796H
- BolC3t14805H
- BolC4t22673H
- BolC3t14729H
- BolC6t37312H
- BolC9t59319H
